O-Antigen nucleotide sugar biosynthesis - Stieleria maiorica
KEGG pathway smam00541
Organism: Stieleria maiorica (Prokaryotes > Bacteria > Planctomycetota > Stieleria)
Projected from a reference pathway through KEGG orthologs, so not all of it need apply to this organism.
Class: Metabolism > Glycan biosynthesis and metabolism

The O-antigen is a repetitive glycan polymer with a repeat unit of two to six sugar residues, and comprises the outermost and immunogenic domain of the lipopolysaccharide (map00540). Most of the sugar residues are derived from nucleotide sugars and the genes for their biosynthesis seem to be well conserved among Gram-negative bacterial species. They include UDP-sugars synthesized from Glc-1P via UDP-Glc or from GlcNAc-1P via UDP-GlcNAc, GDP-sugars synthesized from Fru-6P via GDP-Man, and dTDP-sugars and CDP-sugars synthesized from Glc-1P via dTDP-Glc and CDP-Glc, respectively. CMP-sugars are also synthesized from UDP-GlcNAc. The O-antigen nucleotide sugar biosynthesis genes often form gene clusters with glycosyltransferase genes and other processing genes such as for translocation and polymerization.

GDP-L-Fuc biosynthesis, GDP-Man => GDP-L-Fuc (module M01016, complete in this genome)
1. GDP-mannose => GDP-4-dehydro-6-deoxy-D-mannose. GDP-mannose <=> GDP-4-dehydro-6-deoxy-D-mannose + H2O (R00888, EC 4.2.1.47). Catalysed by GDPmannose 4,6-dehydratase: gmd_1 (Mal15_27860), gmd_2 (Mal15_35600), gmd_3 (Mal15_51180), gmd_4 (Mal15_51190).
2. GDP-4-dehydro-6-deoxy-D-mannose => GDP-L-fucose. GDP-L-fucose + NADP+ <=> GDP-4-dehydro-6-deoxy-D-mannose + NADPH + H+ (R05692, EC 1.1.1.271). Catalysed by GDP-L-fucose synthase: fcl (Mal15_27870).

dTDP-L-Rha biosynthesis, Glc-1P => dTDP-L-Rha (module M00793, partly present)
1. D-Glucose 1-phosphate => dTDP-glucose. dTTP + D-Glucose 1-phosphate <=> Diphosphate + dTDP-glucose (R02328, EC 2.7.7.24). Catalysed by glucose-1-phosphate thymidylyltransferase: rmlA2 (Mal15_52510).
2. dTDP-glucose => dTDP-4-oxo-6-deoxy-D-glucose. dTDP-glucose <=> dTDP-4-oxo-6-deoxy-D-glucose + H2O (R06513, EC 4.2.1.46). Catalysed by dTDP-glucose 4,6-dehydratase: rffG (Mal15_52520).
3. dTDP-4-oxo-6-deoxy-D-glucose => dTDP-4-dehydro-beta-L-rhamnose. Reaction R06514. No gene is listed for this step.
4. dTDP-4-dehydro-beta-L-rhamnose => dTDP-L-rhamnose. Reaction R02777. No gene is listed for this step.

Further reactions
UDP-glucose => UDP-glucuronate. UDP-glucose + H2O + 2 NAD+ <=> UDP-glucuronate + 2 NADH + 2 H+ (R00286, EC 1.1.1.22). Catalysed by UDPglucose 6-dehydrogenase: tuaD (Mal15_27880).
CDP-3,6-dideoxy-D-glucose <=> CDP-3,6-dideoxy-D-mannose (R04266, EC 5.1.3.10). Catalysed by CDP-paratose 2-epimerase: rfbE_2 (Mal15_28680), rfbE_1 (Mal15_05230).
UDP-N-acetyl-alpha-D-glucosamine => UDP-N-acetyl-2-amino-2-deoxy-D-glucuronate. UDP-N-acetyl-alpha-D-glucosamine + 2 NAD+ + H2O <=> UDP-N-acetyl-2-amino-2-deoxy-D-glucuronate + 2 NADH + 2 H+ (R00421, EC 1.1.1.136). Catalysed by UDP-N-acetyl-D-glucosamine dehydrogenase: wbpA (Mal15_08080).
UDP-N-acetyl-2-amino-2-deoxy-D-glucuronate => UDP-2-acetamido-2-deoxy-alpha-D-ribo-hex-3-uluronate. UDP-N-acetyl-2-amino-2-deoxy-D-glucuronate + NAD+ <=> UDP-2-acetamido-2-deoxy-alpha-D-ribo-hex-3-uluronate + NADH + H+ (R10140, EC 1.1.1.335). Catalysed by UDP-N-acetyl-2-amino-2-deoxyglucuronate dehydrogenase: pht4 (Mal15_56990).
UDP-N-acetyl-alpha-D-glucosamine <=> UDP-N-acetyl-D-mannosamine (R00420, EC 5.1.3.14). Catalysed by UDP-N-acetylglucosamine 2-epimerase (non-hydrolysing): wecB (Mal15_34230), wbpI (Mal15_35580).
D-Mannose 1-phosphate <=> GDP-mannose. GTP + D-Mannose 1-phosphate <=> Diphosphate + GDP-mannose (R00885, EC 2.7.7.13). Catalysed by mannose-1-phosphate guanylyltransferase: manC (Mal15_08410).
D-Glucose 1-phosphate <=> UDP-glucose. UTP + D-Glucose 1-phosphate <=> Diphosphate + UDP-glucose (R00289, EC 2.7.7.9). Catalysed by UTP--glucose-1-phosphate uridylyltransferase: Mal15_27420, gtaB (Mal15_54580).
N-Acetyl-alpha-D-glucosamine 1-phosphate => UDP-N-acetyl-alpha-D-glucosamine. UTP + N-Acetyl-alpha-D-glucosamine 1-phosphate <=> Diphosphate + UDP-N-acetyl-alpha-D-glucosamine (R00416, EC 2.7.7.23). Catalysed by bifunctional UDP-N-acetylglucosamine pyrophosphorylase / glucosamine-1-phosphate N-acetyltransferase: glmU_2 (Mal15_53500).

Other genes on the map
Mal15_36330: UDP-glucose 4-epimerase [K01784; EC 5.1.3.2]
strE (Mal15_61550): dTDP-glucose 4,6-dehydratase [K01784; EC 5.1.3.2]
galE_1 (Mal15_03840): UDP-glucose 4-epimerase [K01784; EC 5.1.3.2]
gmuF (Mal15_57080): putative mannose-6-phosphate isomerase GmuF [K01809; EC 5.3.1.8]
glmM (Mal15_10440): Phosphoglucosamine mutase [K01840; EC 5.4.2.8]

Compounds on the reference map, across all species
UDP-glucose; UDP-N-acetyl-alpha-D-glucosamine; UDP-alpha-D-galactose; D-Fructose 6-phosphate; GDP-mannose; D-Glucose 1-phosphate; CMP-N-acetylneuraminate; UDP-glucuronate; UDP-N-acetyl-D-galactosamine; N-Acetylneuraminate; D-Mannose 6-phosphate; GDP-L-fucose; CDP-glucose; UDP-D-galacturonate; D-Mannose 1-phosphate; N-Acetyl-D-mannosamine; dTDP-4-dehydro-beta-L-rhamnose; dTDP-glucose; UDP-N-acetyl-D-mannosamine; CDP-4-dehydro-6-deoxy-D-glucose; GDP-4-dehydro-6-deoxy-D-mannose; CDP-abequose; UDP-L-iduronate; GDP-6-deoxy-D-talose; GDP-6-deoxy-D-mannose; dTDP-6-deoxy-beta-L-talose; dTDP-L-rhamnose; CDP-3,6-dideoxy-D-glucose; CDP-3,6-dideoxy-D-mannose; UDP-alpha-D-galactofuranose; dTDP-4-amino-4,6-dideoxy-D-glucose; CDP-4-dehydro-3,6-dideoxy-D-glucose; dTDP-4-amino-4,6-dideoxy-D-galactose; N-Acetyl-alpha-D-glucosamine 1-phosphate; UDP-N-acetyl-2-amino-2-deoxy-D-glucuronate; UDP-2-acetamido-4-dehydro-2,6-dideoxyglucose; UDP-2-acetamido-4-amino-2,4,6-trideoxy-alpha-D-glucose; dTDP-4-acetamido-4,6-dideoxy-D-glucose; UDP-N-acetyl-D-mannosaminouronate; dTDP-D-fucose; dTDP-4-oxo-6-deoxy-D-glucose; dTDP-3-oxo-6-deoxy-D-glucose; dTDP-3-amino-3,6-dideoxy-D-glucose; UDP-N-acetyl-D-galactosaminuronic acid; CDP-4-dehydro-3,6-dideoxy-D-glucose epimer; CDP-ascarylose; UDP-2,3-diacetamido-2,3-dideoxy-alpha-D-glucuronate; UDP-2,3-diacetamido-2,3-dideoxy-alpha-D-mannuronate; UDP-2-acetamido-2,6-dideoxy-beta-L-arabino-hexos-4-ulose; dTDP-3-amino-3,6-dideoxy-alpha-D-galactopyranose; dTDP-3-dehydro-6-deoxy-alpha-D-galactopyranose; UDP-4-amino-4,6-dideoxy-N-acetyl-beta-L-altrosamine; UDP-2,4-bis(acetamido)-2,4,6-trideoxy-beta-L-altropyranose; 2,4-Bis(acetamido)-2,4,6-trideoxy-beta-L-altropyranose; Pseudaminic acid; CMP-pseudaminic acid; dTDP-3-acetamido-3,6-dideoxy-alpha-D-galactopyranose; UDP-2-acetamido-3-amino-2,3-dideoxy-alpha-D-glucuronate; UDP-2-acetamido-2-deoxy-alpha-D-ribo-hex-3-uluronate; dTDP-4-acetamido-4,6-dideoxy-alpha-D-galactose; GDP-4-dehydro-3,6-dideoxy-alpha-D-mannose; GDP-beta-L-colitose; GDP-4-amino-4,6-dideoxy-alpha-D-mannose; GDP-4-acetamido-4,6-dideoxy-alpha-D-mannose; dTDP-alpha-D-fucofuranose; UDP-2-acetamido-2,6-dideoxy-beta-L-talose; UDP-2-acetamido-2,6-dideoxy-beta-L-lyxo-4-hexulose; UDP-N-acetyl-beta-L-fucosamine; UDP-2-acetamido-2-deoxy-alpha-D-galacturonamide; UDP-2,3-dideoxy-2-acetamido-3-acetamidino-alpha-D-mannuronic acid; UDP-2-acetamido-4-(D-alanylamino)-2,4,6-trideoxy-alpha-D-glucopyranose; UDP-2-acetamido-4-(D-alanylamino)-2,4,6-trideoxy-alpha-D-mannopyranose; 2-Acetamido-4-(D-alanylamino)-2,4,6-trideoxy-D-mannopyranose; 5-N-Acetyl-7-N-(D-alanyl)-legionaminic acid; CMP-5-N-acetyl-7-N-(D-alanyl)-legionaminic acid; UDP-2,4-diacetamido-2,4,6-trideoxy-beta-L-idose; UDP-2,4-diacetamido-2,4,6-trideoxy-beta-L-gulose; 2,4-Diacetamido-2,4,6-trideoxy-beta-L-gulose; 5,7-Diacetamido-3,5,7,9-tetradeoxy-L-glycero-D-galacto-non-2-ulosonic acid; CMP-5,7-diacetamido-3,5,7,9-tetradeoxy-L-glycero-D-galacto-non-2-ulosonic acid; dTDP-3-acetamido-3,6-dideoxy-alpha-D-glucose; UDP-2-acetamido-2,6-dideoxy-beta-L-mannose; UDP-2-acetamido-2,6-dideoxy-beta-L-glucose; UDP-2-acetamido-2,6-dideoxy-alpha-D-galactose; UDP-2-acetamido-2,6-dideoxy-alpha-D-glucose; UDP-2,6-dideoxy-2-acetamidino-beta-L-galactose; UDP-4-amino-4,6-dideoxy-N-acetyl-beta-L-idosamine; GDP-N-formyl-alpha-D-perosamine; UDP-2-acetamido-4-amino-2,4,6-trideoxy-D-galactose; UDP-2-acetamido-2-deoxy-L-altruronic acid

Modules complete in this genome
CMP-KDO biosynthesis, ribulose-5P => CMP-KDO (M00063)
GDP-L-Fuc biosynthesis, GDP-Man => GDP-L-Fuc (M01016)

Related pathways
Amino sugar and nucleotide sugar metabolism
